Anhaptoglobinemia
Mus musculus, Rat Genome Database disease ontology annotations

Identifier: DOID:9001720
Synonyms: Ahaptoglobinemia; AHP; HP-RELATED CONDITION
Parent terms: is a blood protein disease
Evidence codes: ISO sequence orthology

Genes annotated directly (2):
- Atp7b (ATPase, copper transporting, beta polypeptide): ISO from ClinVar PMID:25741868
- Hp (haptoglobin): ISO from OMIM; ISO from ClinVar PMID:25741868
